Pathway: Propanoate metabolism - Emys orbicularis (European pond turtle)
KEGG pathway eob00640
Organism: Emys orbicularis (European pond turtle) (Eukaryotes > Animals > Reptiles > Testudines)
Derived from the reference map by orthology, which does not show that the pathway is active here.
Only part of this genome's gene assignments is listed here.
Class: Metabolism > Carbohydrate metabolism

[Malonate semialdehyde pathway, propanoyl-CoA => acetyl-CoA (module M00013, partly present)]
1. Propanoyl-CoA <=> Propenoyl-CoA. Electron-transferring flavoprotein + Propanoyl-CoA <=> Reduced electron-transferring flavoprotein + Propenoyl-CoA (R04432, EC 1.3.8.1). Catalysed by butyryl-CoA dehydrogenase: ACADS (135890367). Alternatively: Propanoyl-CoA + Oxygen <=> Propenoyl-CoA + Hydrogen peroxide (R12356, EC 1.3.3.6). Catalysed by acyl-CoA oxidase: ACOX3 (135879171), ACOX1 (135887870).
2. Propenoyl-CoA <=> 3-Hydroxypropionyl-CoA. 3-Hydroxypropionyl-CoA <=> Propenoyl-CoA + H2O (R03045, EC 4.2.1.17). Catalysed by enoyl-CoA hydratase: ECHS1 (135881186); enoyl-CoA hydratase / 3-hydroxyacyl-CoA dehydrogenase / 3,2-trans-enoyl-CoA isomerase: EHHADH (135883944); enoyl-CoA hydratase / long-chain 3-hydroxyacyl-CoA dehydrogenase: HADHA (135875690).
3. 3-Hydroxypropionyl-CoA => 3-Hydroxypropanoate. 3-Hydroxypropanoate + CoA <=> 3-Hydroxypropionyl-CoA + H2O (R03158, EC 3.1.2.4). Catalysed by 3-hydroxyisobutyryl-CoA hydrolase: HIBCH (135885626).
4. 3-Hydroxypropanoate <=> 3-Oxopropanoate. Reaction R01608.
5. 3-Oxopropanoate => Acetyl-CoA. 3-Oxopropanoate + CoA + NAD+ <=> Acetyl-CoA + CO2 + NADH + H+ (R00705, EC 1.2.1.18, 1.2.1.27). Catalysed by malonate-semialdehyde dehydrogenase (acetylating) / methylmalonate-semialdehyde dehydrogenase: ALDH6A1 (135877491). Alternatively: 3-Oxopropanoate + CoA + NADP+ <=> Acetyl-CoA + CO2 + NADPH + H+ (R00706, EC 1.2.1.18). Catalysed by malonate-semialdehyde dehydrogenase (acetylating) / methylmalonate-semialdehyde dehydrogenase: ALDH6A1.

[Propanoyl-CoA metabolism, propanoyl-CoA => succinyl-CoA (module M00741, partly present)]
1. Propanoyl-CoA => (S)-Methylmalonyl-CoA. ATP + Propanoyl-CoA + HCO3- <=> ADP + Orthophosphate + (S)-Methylmalonyl-CoA (R01859, EC 6.4.1.3). Catalysed by propionyl-CoA carboxylase alpha subunit: PCCA (135882556); propionyl-CoA carboxylase beta subunit: PCCB (135883563).
2. (S)-Methylmalonyl-CoA <=> (R)-Methylmalonyl-CoA. Reaction R02765.
3. (R)-Methylmalonyl-CoA <=> Succinyl-CoA (R00833, EC 5.4.99.2). Catalysed by methylmalonyl-CoA mutase: MMUT (135875871).

[Further reactions]
  Propanoyl-CoA <=> Propionyladenylate. Propionyladenylate + CoA <=> AMP + Propanoyl-CoA (R00926, EC 6.2.1.1, 6.2.1.17). Catalysed by acetyl-CoA synthetase: ACSS1 (135875801), 135877688, ACSS2 (135886544); propionyl-CoA synthetase: ACSS3 (135895361).
  Propionyladenylate <=> Propanoate. ATP + Propanoate <=> Diphosphate + Propionyladenylate (R01354, EC 6.2.1.1, 6.2.1.17). Catalysed by acetyl-CoA synthetase: ACSS1, 135877688, ACSS2; propionyl-CoA synthetase: ACSS3.
  Enzyme N6-(S-propyldihydrolipoyl)lysine => Enzyme N6-(dihydrolipoyl)lysine + Propanoyl-CoA. Propanoyl-CoA + Enzyme N6-(dihydrolipoyl)lysine <=> CoA + Enzyme N6-(S-propyldihydrolipoyl)lysine (R10998, EC 2.3.1.168). Catalysed by 2-oxoisovalerate dehydrogenase E2 component (dihydrolipoyl transacylase): DBT (135882678).
  Enzyme N6-(dihydrolipoyl)lysine => Enzyme N6-(lipoyl)lysine. Enzyme N6-(dihydrolipoyl)lysine + NAD+ <=> Enzyme N6-(lipoyl)lysine + NADH + H+ (R07618, EC 1.8.1.4). Catalysed by dihydrolipoyl dehydrogenase: DLD (135874261).
  beta-Alanine <=> 3-Oxopropanoate. beta-Alanine + 2-Oxoglutarate <=> 3-Oxopropanoate + L-Glutamate (R00908, EC 2.6.1.19). Catalysed by 4-aminobutyrate aminotransferase / (S)-3-amino-2-methylpropionate transaminase: ABAT (135884529).
  Acetyl-CoA => Malonyl-CoA. ATP + Acetyl-CoA + HCO3- <=> ADP + Orthophosphate + Malonyl-CoA (R00742, EC 6.4.1.2). Catalysed by acetyl-CoA carboxylase / biotin carboxylase 2: ACACB (135890382); acetyl-CoA carboxylase / biotin carboxylase 1: ACACA (135890802).
  (S)-Methylmalonate semialdehyde => Propanoyl-CoA. (S)-Methylmalonate semialdehyde + CoA + NAD+ <=> Propanoyl-CoA + CO2 + NADH + H+ (R00935, EC 1.2.1.27). Catalysed by malonate-semialdehyde dehydrogenase (acetylating) / methylmalonate-semialdehyde dehydrogenase: ALDH6A1.
  Succinate <=> Succinyl-CoA. GTP + Succinate + CoA <=> GDP + Orthophosphate + Succinyl-CoA (R00432, EC 6.2.1.4). Catalysed by succinyl-CoA synthetase alpha subunit: SUCLG1 (135878962); succinyl-CoA synthetase beta subunit: SUCLA2 (135879543), SUCLG2 (135881290).
  2-Hydroxybutanoic acid <=> 2-Oxobutanoate. 2-Hydroxybutanoic acid + NAD+ <=> 2-Oxobutanoate + NADH + H+ (R01000, EC 1.1.1.27). Catalysed by L-lactate dehydrogenase: 135877182, LDHB (135895610).
